DTTP biosynthesis in Halorubrum tebenquichense DSM 14210

Class: Pyrimidine metabolism. Proteins placed by automatic annotation (unreviewed entries).

Member: thymidylate synthase (EC 2.1.1.45). Genes: thyA (C472_02237, M0DXF0)
  dUMP + (6R)-5,10-methylene-5,6,7,8-tetrahydrofolate = 7,8-dihydrofolate + dTMP [RHEA:12104]
